Organism: Streptomyces alkaliterrae. Proteins placed by automatic annotation (unreviewed entries).

Member: glycerol-3-phosphate dehydrogenase [NAD(P)(+)] (EC 1.1.1.94); glycerol-3-phosphate dehydrogenase (NAD(+)) (EC 1.1.1.8). Genes: gpsA (FNX44_007085, A0A5P0YQD2)
  sn-glycerol 3-phosphate + NAD(+) = dihydroxyacetone phosphate + NADH + H(+) [RHEA:11092]
  sn-glycerol 3-phosphate + NADP(+) = dihydroxyacetone phosphate + NADPH + H(+) [RHEA:11096]

Pathway: glycerophospholipid metabolism (membrane lipid metabolism) in Streptomyces alkaliterrae.
